Electron transport chain: OXPHOS system in mitochondria
Rattus norvegicus pathway, WikiPathways WP111
This pathway was inferred from Homo sapiens pathway WP111.gpml (WP111_r20260905134808) with a 89.0% conversion rate.
Classified as: electron transport chain pathway; classic metabolic pathway

An electron transport chain (ETC) couples a chemical reaction between an electron donor (such as NADH) and an electron acceptor (such as O₂) to the transfer of H⁺ ions across a membrane, through a set of mediating biochemical reactions. These H⁺ ions are used to produce adenosine triphosphate (ATP), the main energy intermediate in living organisms, as they move back across the membrane. 
In mitochondria, it is the conversion of oxygen to water, NADH to NAD+ and succinate to fumarate that drives the transfer of H⁺ ions.
Source: Wikipedia

Proteins on this pathway have targeted assays available via the CPTAC Assay Portal

Interactions (the order is not curated; it follows the arrows of the diagram):
1. e⁻ leads to Ubiquinone
2. Ubiquinone leads to Cytochrome C
3. Ndufb6:Ndufc1:Ndufa8:NDUFA3:Ndufv2:Ndufa6:NDUFB9:NDUFS6:NDUFA2 (Ndufa2-ps1):Mt-nd4l:AABR07016779.1 (Ndufs5-ps1):Ndufs7:Ndufs4:NDUFB1:Ndufa9:AABR07031937.1 (LOC120098318):NDUFB4 (Ndufb4-ps1):Mt-nd6:Mt-nd2:Ndufab1:Mt-nd5:DAP13:Ndufb7:Ndufa1:Ndufb5:Ndufs3:Mt-nd1:Ndufv1:Complex 1:Ndufs1:AABR07072872.1 (LOC120101567):Mt-nd4:Ndufc2:Ndufb2:Ndufs2:Ndufb10:AC110824.1 (Ndufa5):Ndufv3-ps1:Ndufa10l1:Mt-nd3:Ndufs8:Ndufb8:Ndufa11:AABR07056686.1 (Ndufa13-ps1) complex leads to [Assembly PW complex 1] (dashed line)
4. H⁺ -- H⁺
5. H⁺ -- H⁺ + ATP (catalysed by Stalk (Atp5po:ATP5J (ENSRNOG00000066253) complex))
6. H⁺ -- H⁺ (catalysed by (AABR07019061.1 (Uqcr10-ps1), AABR07057237.1 (Uqcr11l1), Uqcrfs1, Uqcrc2, Uqcrh, Uqcrq, AABR07018627.1 (Uqcrbl2), Uqcrc1, Mt-cyb))
7. O₂ leads to H₂O
8. [TCA cycle] leads to NADH (dashed line)
9. NADH leads to NAD+ + e⁻
10. Succinate leads to e⁻
11. FAD + e⁻ leads to FADH2
12. FADH2 leads to FAD + e⁻ (catalysed by (Sdhb, Sdha, SDHD, Sdhc))

Also drawn, without a connecting line: (Slc25a14, Slc25a27, Ucp3, Ucp2, Ucp1); F0 complex (ATP5I:Atp5mf:AABR07007730.1 (Atp5mc2l2):Mt-atp8:Atp5mg:AC098622.1:Dmac2l:AABR07064753.1:Mt-atp6:Atp5mc3:AABR07025819.1 (Atp5hl1):Atp5pb complex); (Slc25a5, SLC25A6, Slc25a4); (Cox15, Cox11, Sco1, SURF1, COX17); F1 complex (Atp5f1a:Atp5f1b:Atp5f1d:ATP5E (Atp5f1e):ATP5C1 complex); ATP synthase complex

Genes and proteins (102): Atp5f1a, Ndufb6, Slc25a5, Cox15, LOC120103152, Uqcr10-ps1, Cox6c, Atp5mf, Atp5po, Atp5mc2l2, Ndufc1, Atp5f1b, Ndufa8, Uqcr11l1, NDUFA3, Slc25a14, Ndufv2, Ndufa6, COX2, Ndufb9, Ndufs6, Uqcrfs1, Ndufa2-ps1, ND4L, mt-Atp8, Ndufs5-ps1, LOC100361008, Uqcrc2, Cox11, ENSRNOG00000066253, Sdhb, mt-Co1, Cox7a2l, Ndufs7, Cox6a1, Slc25a27, Ndufs4, Cox7a1, Cox4i1, Atp5mg, Ndufb1, Ucp3, Uqcrh, Ndufa9, LOC120098318, AC098622.1, Ndufb4-ps1, Cox7a2, mt-Nd6, Dmac2l, Sdha, mt-Nd2, Ndufab1, Cox7b, Uqcrq, Slc25a4, Uqcrbl2, mt-Nd5, DAP13, Sco1, SDHD, AABR07064753.1, Ndufb7, Ndufa1, Uqcrc1, Ndufb5, Cox5b, ATP6, COX3, Ndufs3, Cox8a, mt-Nd1, Ndufv1, Sdhc, Atp5mc3, Cox6a2, Surf1, Ndufs1, LOC120101567, mt-Nd4, Atp5hl1, Ndufc2, Ndufb2, Ndufs2, LOC120095266, Atp5f1d, Ndufb10, Cox17, Coxfa4, Ndufa5, Atp5pb, Atp5f1e, Ndufv3, Ndufa10, Ucp2, mt-Nd3, Ndufs8, Ndufb8, Mt-cyb, Ucp1, Ndufa11, Ndufa13-ps1

Metabolites: O₂ (HMDB0001377), H⁺ (CHEBI:15378), ATP (KEGG Compound C00002), Succinate (KEGG Compound C00042), e⁻ (KEGG Compound C05359), FADH2 (KEGG Compound C01352), FAD (KEGG Compound C00016), NAD+ (KEGG Compound C00003), H₂O (HMDB0002111), Cytochrome C (KEGG Compound C00524), NADH (KEGG Compound C00004), Ubiquinone (HMDB0002012)

Linked pathways: TCA cycle; Assembly PW complex 1
Diagram labels: Complex V ATP synthase; Complex I; Complex III; Complex IV; Complex II; NADH-ubiquinone oxidoreductase; Cytochrome C oxidase; Adenine nucleotide translocator; Ubiquinol-cytochrome C reductase; Succinate-ubiquinone oxidoreductase; Uncoupling protein; C subunit; Assembly; Binds ATP synthase beta
Literature for components:
- Ndufa4 (Coxfa4): PMID 22902835, 23746447
References:
- Balsa E et al. (2012) NDUFA4 is a subunit of complex IV of the mammalian electron transport chain. Cell Metab. PMID 22902835
- Pitceathly RD et al. (2013) NDUFA4 mutations underlie dysfunction of a cytochrome c oxidase subunit linked to human neurological disease. Cell Rep. PMID 23746447
- Signes A et al. (2018) Assembly of mammalian oxidative phosphorylation complexes I-V and supercomplexes. Essays Biochem. PMID 30030361